Organism: Corethrella appendiculata. Proteins placed by automatic annotation (unreviewed entries).

Member: aldose 1-epimerase (EC 5.1.3.3). Genes: U5EP71
  alpha-D-glucose = beta-D-glucose [RHEA:10264]
  alpha-D-galactose = beta-D-galactose [RHEA:28675]
Member: UDP-glucose--hexose-1-phosphate uridylyltransferase (EC 2.7.7.12). Genes: U5EW66
  alpha-D-galactose 1-phosphate + UDP-alpha-D-glucose = alpha-D-glucose 1-phosphate + UDP-alpha-D-galactose [RHEA:13989]
Member: UDP-glucose 4-epimerase (EC 5.1.3.2); UDP-N-acetylglucosamine 4-epimerase (EC 5.1.3.7). Genes: U5ETM2
  UDP-alpha-D-glucose = UDP-alpha-D-galactose [RHEA:22168]
  UDP-N-acetyl-alpha-D-glucosamine = UDP-N-acetyl-alpha-D-galactosamine [RHEA:20517]

Pathway: galactose metabolism (carbohydrate metabolism) in Corethrella appendiculata.
